indole-3-acetate inactivation VIII

Organism: Malus domestica
Source: MdomesticaCyc enzyme list, placed on PMN pathways by enzyme name (computationally predicted pathway/genome database)

Steps:
1. (indol-3-yl)acetate + L-phenylalanine + ATP => H+ + indole-3-acetyl-phenylalanine + AMP + diphosphate (EC 6.3; RXN-9084)
   enzyme: indole-3-acetyl-phenylalanine synthetase, encoded by MD02G1180300, MD03G1215800, MD03G1284700, MD05G1092300, MD05G1092900, MD11G1230400, MD11G1304200, MD13G1132300, MD15G1290900, MD16G1142800
2. (indol-3-yl)acetate + L-valine + ATP => H+ + indole-3-acetyl-valine + AMP + diphosphate (EC 6.3; RXN-9083)
   enzyme: indole-3-acetyl-valine synthetase, encoded by MD02G1180300, MD03G1215800, MD05G1092300, MD05G1092900, MD11G1230400, MD15G1290900
3. (indol-3-yl)acetate + L-glutamine + ATP => H+ + indole-3-acetyl-glutamine + AMP + diphosphate (EC 6.3; RXN-2948)
   enzyme: indole-3-acetyl-glutamine synthetase, encoded by MD03G1215800, MD03G1284700, MD11G1230400, MD11G1304200, MD13G1132300, MD16G1142800
   follows step 1
4. (indol-3-yl)acetate + L-glutamate + ATP => H+ + indole-3-acetyl-glutamate + AMP + diphosphate (EC 6.3; RXN-2947)
   enzyme: indole-3-acetyl-glutamate synthetase, encoded by MD02G1180300, MD03G1215800, MD03G1284700, MD05G1092300, MD05G1092900, MD11G1230400, MD11G1304200, MD13G1132300, MD15G1290900, MD16G1142800
   follows step 1, 2
5. (indol-3-yl)acetate + L-aspartate + ATP => H+ + indole-3-acetyl-L-aspartate + AMP + diphosphate (EC 6.3; RXN-2946)
   enzyme: indole-3-acetyl-aspartate synthetase, encoded by MD02G1180300, MD03G1215800, MD03G1284700, MD05G1092300, MD05G1092900, MD11G1230400, MD11G1304200, MD13G1132300, MD15G1290900, MD16G1142800
   follows step 1, 2, 3
6. (indol-3-yl)acetate + L-alanine + ATP => H+ + indole-3-acetyl-L-alanine + AMP + diphosphate (EC 6.3; RXN-2944)
   enzyme: indole-3-acetyl-alanine synthetase, encoded by MD03G1215800, MD03G1284700, MD11G1230400, MD11G1304200, MD13G1132300, MD16G1142800
   follows step 1, 2, 3, 4
7. (indol-3-yl)acetate + L-leucine + ATP => H+ + indole-3-acetyl-L-leucine + diphosphate + AMP (EC 6.3; RXN-2945)
   no enzyme is linked to this step in the database
   follows step 1, 2, 3, 4, 5

Genes (10): MD02G1180300, MD03G1215800, MD03G1284700, MD05G1092300, MD05G1092900, MD11G1230400, MD11G1304200, MD13G1132300, MD15G1290900, MD16G1142800

Identifier: PWY-6219
Synonyms: IAA-amino acid conjugate biosynthesis; indole-3-acetyl-amino acid conjugate biosynthesis; IAA-amide conjugate biosynthesis
Pathway class: Indole-3-acetate Inactivation
Evidence in the reference record: experimental
References: PMID 15659623

Summary (from the reference record of this pathway):
Indole-3-acetic acid (IAA), a prevalent form of auxin, is an important phytohormone that affects many aspects of plant development throughout the whole plant life cycle. IAA also plays a crucial role in allowing plants to respond to the biotic and abiotic stimuli they encounter [PMID 15749753]. IAA is subject to a number of biochemical modifications that regulate its activity and allow plants to fine tune their levels of active auxin [PMID 15749753]. IAA can be conjugated to a number of amino acids through the activity of enzymes with structural similarity to the firefly luciferase family of adenylate forming enzymes [PMID 15659623]. Some of these amino acid modifications can be reversed through the activity of amido hydrolases [PMID 7792259, 10072397], suggesting that some compounds, such as IAA-alanine and IAA-leucine, are storage forms of auxin that can be metabolized to contribute to the pool of free auxin [PMID 15659623]. Other IAA-amino acid conjugates, such as IAA-aspartate, are targeted for further breakdown ([PMID 9733548] (see indole-3-acetate degradation IV) and act as intermediates in IAA catabolic pathways. Given the importance of auxin homeostatic maintenance, the transcripts encoding several IAA-amido synthetases are up-regulated in response to applications of free auxin (rev in [PMID 15659623]). Together with an array of other IAA-based modification pathways (see superpathway of indole-3-acetate conjugate biosynthesis), IAA-amino acid conjugation appears to play a vital role in regulating the active levels of a potent phytohormone.
